Organism: Aegilops tauschii
Source: MapMan bin assignment (PLAZA 5.0)

Genes assigned to this bin (1):
- AET1Gv20386100

MapMan bin: Protein homeostasis > protein quality control > ER Quality Control (ERQC) machinery > calnexin/calreticulin chaperone system > UDP-glucose glycoprotein glucosyltransferase (UGGT)
Identifier: 19.1.1.1.2
Parent bin: Protein homeostasis > protein quality control > ER Quality Control (ERQC) machinery > calnexin/calreticulin chaperone system
